Protein biosynthesis > ribosome biogenesis > small ribosomal subunit (SSU) > SSU proteome > component RPS2
Carpinus fangiana, MapMan bin assignment (PLAZA 5.0)

Identifier: 17.1.3.1.2
Parent bin: Protein biosynthesis > ribosome biogenesis > small ribosomal subunit (SSU) > SSU proteome

Genes assigned to this bin (3):
- Cfa016579
- Cfa020146
- Cfa026912
